One subsystem of EMBL GEMs Pseudoalteromonas espejiana ATCC 29659, a genome-scale metabolic model of Pseudoalteromonas espejiana ATCC 29659: 3 reactions and 2 genes.
The model file names no subsystems; reactions are grouped by the subsystem or pathway that their identifiers have in BiGG, VMH, KEGG or MetaCyc, so a group may be only a fragment of its pathway.

1. Acyl Carrier Protein Synthase, EC 3.6.1.-
   CoA + H2O => 2 H+ + Pantetheine 4'-phosphate + Adenosine 3',5'-bisphosphate  (cytosol)
   Genes: WP_089348025.1

2. 5,10-methylenetetrahydrofolate reductase (FADH2), EC 1.7.99.5
   FADH2 + H+ + 5,10-Methylenetetrahydrofolate => 5-Methyltetrahydrofolate + FAD  (cytosol)

3. Phosphopantothenate-cysteine ligase, EC 6.3.2.5
   D-4'-Phosphopantothenate + CTP + L-Cysteine => N-((R)-4-Phosphopantothenoyl)-L-cysteine + CDP + H+ + Phosphate  (cytosol)
   Genes: WP_089348700.1

Genes: WP_089348025.1, WP_089348700.1

Subsystem: Vitamins and Cofactor Biosynthesis